O-Antigen nucleotide sugar biosynthesis - Pseudomonas beijingensis
KEGG pathway pbej00541
Organism: Pseudomonas beijingensis (Prokaryotes > Bacteria > other Gammaproteobacteria > Pseudomonas)
Derived from the reference map by orthology, which does not show that the pathway is active here.
Only part of this genome's gene assignments is listed here.
Class: Metabolism > Glycan biosynthesis and metabolism

dTDP-L-Rha biosynthesis, Glc-1P => dTDP-L-Rha (module M00793, complete in this genome):
1. D-Glucose 1-phosphate => dTDP-glucose. dTTP + D-Glucose 1-phosphate <=> Diphosphate + dTDP-glucose (R02328, EC 2.7.7.24). Catalysed by glucose-1-phosphate thymidylyltransferase: rfbA (PSH84_06140).
2. dTDP-glucose => dTDP-4-oxo-6-deoxy-D-glucose. dTDP-glucose <=> dTDP-4-oxo-6-deoxy-D-glucose + H2O (R06513, EC 4.2.1.46). Catalysed by dTDP-glucose 4,6-dehydratase: rfbB (PSH84_06145).
3. dTDP-4-oxo-6-deoxy-D-glucose <=> dTDP-4-dehydro-beta-L-rhamnose (R06514, EC 5.1.3.13). Catalysed by dTDP-4-dehydrorhamnose 3,5-epimerase: rfbC (PSH84_06135).
4. dTDP-4-dehydro-beta-L-rhamnose => dTDP-L-rhamnose. Reaction R02777.

CMP-KDO biosynthesis, ribulose-5P => CMP-KDO (module M00063, complete in this genome):
1. D-Ribulose 5-phosphate <=> D-Arabinose 5-phosphate. Reaction R01530.
2. D-Arabinose 5-phosphate => 3-Deoxy-D-manno-octulosonate 8-phosphate. 3-Deoxy-D-manno-octulosonate 8-phosphate + Orthophosphate <=> Phosphoenolpyruvate + D-Arabinose 5-phosphate + H2O (R03254, EC 2.5.1.55). Catalysed by 2-dehydro-3-deoxyphosphooctonate aldolase (KDO 8-P synthase): kdsA (PSH84_10325).
3. 3-Deoxy-D-manno-octulosonate 8-phosphate => 3-Deoxy-D-manno-octulosonate. Reaction R03350.
4. 3-Deoxy-D-manno-octulosonate => CMP-3-deoxy-D-manno-octulosonate. CTP + 3-Deoxy-D-manno-octulosonate <=> Diphosphate + CMP-3-deoxy-D-manno-octulosonate (R03351, EC 2.7.7.38). Catalysed by 3-deoxy-manno-octulosonate cytidylyltransferase (CMP-KDO synthetase): kdsB (PSH84_04570).

ADP-LDmanHep biosynthesis, sedoheptulose-7P => ADP-LDmanHep (module M00064, partly present):
1. Sedoheptulose 7-phosphate => D-glycero-beta-D-manno-Heptose 7-phosphate. Reaction R05645.
2. D-glycero-beta-D-manno-Heptose 7-phosphate => D-glycero-beta-D-manno-Heptose 1,7-bisphosphate. ATP + D-glycero-beta-D-manno-Heptose 7-phosphate <=> ADP + D-glycero-beta-D-manno-Heptose 1,7-bisphosphate (R05646, EC 2.7.1.167). Catalysed by D-beta-D-heptose 7-phosphate kinase / D-beta-D-heptose 1-phosphate adenosyltransferase: hldE (PSH84_07240).
3. D-glycero-beta-D-manno-Heptose 1,7-bisphosphate => D-glycero-beta-D-manno-Heptose 1-phosphate. D-glycero-beta-D-manno-Heptose 1,7-bisphosphate + H2O <=> D-glycero-beta-D-manno-Heptose 1-phosphate + Orthophosphate (R05647, EC 3.1.3.82). Catalysed by D-glycero-D-manno-heptose 1,7-bisphosphate phosphatase: gmhB (PSH84_00045).
4. D-glycero-beta-D-manno-Heptose 1-phosphate => ADP-D-glycero-beta-D-manno-heptose. ATP + D-glycero-beta-D-manno-Heptose 1-phosphate <=> Diphosphate + ADP-D-glycero-beta-D-manno-heptose (R05644, EC 2.7.7.70). Catalysed by D-beta-D-heptose 7-phosphate kinase / D-beta-D-heptose 1-phosphate adenosyltransferase: hldE.
5. ADP-D-glycero-beta-D-manno-heptose => ADP-L-glycero-beta-D-manno-heptose. Reaction R05176.

Further reactions:
  5-N-Acetyl-7-N-(D-alanyl)-legionaminic acid => CMP-5-N-acetyl-7-N-(D-alanyl)-legionaminic acid. 5-N-Acetyl-7-N-(D-alanyl)-legionaminic acid + CTP <=> CMP-5-N-acetyl-7-N-(D-alanyl)-legionaminic acid + Diphosphate (R12562, EC 2.7.7.-). Catalysed by 5-N-acetyl-7-N-(D-alanyl)-legionaminic acid cytidylyltransferase: PSH84_12965.
  UDP-N-acetyl-alpha-D-glucosamine => UDP-N-acetyl-2-amino-2-deoxy-D-glucuronate. UDP-N-acetyl-alpha-D-glucosamine + 2 NAD+ + H2O <=> UDP-N-acetyl-2-amino-2-deoxy-D-glucuronate + 2 NADH + 2 H+ (R00421, EC 1.1.1.136). Catalysed by UDP-N-acetyl-D-glucosamine dehydrogenase: wbpA (PSH84_12905).
  UDP-N-acetyl-2-amino-2-deoxy-D-glucuronate => UDP-2-acetamido-2-deoxy-alpha-D-ribo-hex-3-uluronate. UDP-N-acetyl-2-amino-2-deoxy-D-glucuronate + NAD+ <=> UDP-2-acetamido-2-deoxy-alpha-D-ribo-hex-3-uluronate + NADH + H+ (R10140, EC 1.1.1.335). Catalysed by UDP-N-acetyl-2-amino-2-deoxyglucuronate dehydrogenase: wbpB (PSH84_12910).
  D-glycero-alpha-D-manno-Heptose 1,7-bisphosphate => D-glycero-alpha-D-manno-Heptose 1-phosphate. D-glycero-alpha-D-manno-Heptose 1,7-bisphosphate + H2O <=> D-glycero-alpha-D-manno-Heptose 1-phosphate + Orthophosphate (R09771, EC 3.1.3.83). Catalysed by D-glycero-D-manno-heptose 1,7-bisphosphate phosphatase: gmhB.
  dTDP-4-oxo-6-deoxy-D-glucose => dTDP-4-amino-4,6-dideoxy-D-galactose. dTDP-4-amino-4,6-dideoxy-D-galactose + 2-Oxoglutarate <=> dTDP-4-oxo-6-deoxy-D-glucose + L-Glutamate (R04438, EC 2.6.1.59). Catalysed by dTDP-4-amino-4,6-dideoxygalactose transaminase: rffA (PSH84_12390).
  GDP-mannose => GDP-4-dehydro-6-deoxy-D-mannose. GDP-mannose <=> GDP-4-dehydro-6-deoxy-D-mannose + H2O (R00888, EC 4.2.1.47). Catalysed by GDPmannose 4,6-dehydratase: gmd (PSH84_13005).
  D-Glucose 1-phosphate <=> UDP-glucose. UTP + D-Glucose 1-phosphate <=> Diphosphate + UDP-glucose (R00289, EC 2.7.7.9). Catalysed by UTP--glucose-1-phosphate uridylyltransferase: galU (PSH84_22140).
  N-Acetyl-alpha-D-glucosamine 1-phosphate => UDP-N-acetyl-alpha-D-glucosamine. UTP + N-Acetyl-alpha-D-glucosamine 1-phosphate <=> Diphosphate + UDP-N-acetyl-alpha-D-glucosamine (R00416, EC 2.7.7.23). Catalysed by bifunctional UDP-N-acetylglucosamine pyrophosphorylase / glucosamine-1-phosphate N-acetyltransferase: glmU (PSH84_28645).

Modules complete in this genome:
  CMP-KDO biosynthesis, ribulose-5P => CMP-KDO (M00063)
  dTDP-L-Rha biosynthesis, Glc-1P => dTDP-L-Rha (M00793)
